Pathway: Amino sugar and nucleotide sugar metabolism - Xanthomonas axonopodis Xac29-1
KEGG pathway xao00520
Organism: Xanthomonas axonopodis Xac29-1 (Prokaryotes > Bacteria > other Gammaproteobacteria > Xanthomonas)
Projected from a reference pathway through KEGG orthologs, so not all of it need apply to this organism.
Only part of this genome's gene assignments is listed here.
Class: Metabolism > Glycan biosynthesis and metabolism

[UDP-MurNAc biosynthesis, Fru-6P => UDP-MurNAc (module M00995, complete in this genome)]
(1) D-Fructose 6-phosphate => D-Glucosamine 6-phosphate. L-Glutamine + D-Fructose 6-phosphate <=> L-Glutamate + D-Glucosamine 6-phosphate (R00768, EC 2.6.1.16). Catalysed by glutamine---fructose-6-phosphate transaminase (isomerizing): XAC29_03630, XAC29_18520.
(2) D-Glucosamine 6-phosphate <=> alpha-D-Glucosamine 1-phosphate. alpha-D-Glucosamine 1-phosphate <=> D-Glucosamine 6-phosphate (R02060, EC 5.4.2.10). Catalysed by phosphoglucosamine mutase: glmM (XAC29_13835).
(3) alpha-D-Glucosamine 1-phosphate => N-Acetyl-alpha-D-glucosamine 1-phosphate. Acetyl-CoA + alpha-D-Glucosamine 1-phosphate <=> CoA + N-Acetyl-alpha-D-glucosamine 1-phosphate (R05332, EC 2.3.1.157). Catalysed by bifunctional UDP-N-acetylglucosamine pyrophosphorylase / glucosamine-1-phosphate N-acetyltransferase: XAC29_18555.
(4) N-Acetyl-alpha-D-glucosamine 1-phosphate => UDP-N-acetyl-alpha-D-glucosamine. UTP + N-Acetyl-alpha-D-glucosamine 1-phosphate <=> Diphosphate + UDP-N-acetyl-alpha-D-glucosamine (R00416, EC 2.7.7.23). Catalysed by bifunctional UDP-N-acetylglucosamine pyrophosphorylase / glucosamine-1-phosphate N-acetyltransferase: XAC29_18555.
(5) UDP-N-acetyl-alpha-D-glucosamine => UDP-N-acetyl-3-(1-carboxyvinyl)-D-glucosamine. Phosphoenolpyruvate + UDP-N-acetyl-alpha-D-glucosamine <=> UDP-N-acetyl-3-(1-carboxyvinyl)-D-glucosamine + Orthophosphate (R00660, EC 2.5.1.7). Catalysed by UDP-N-acetylglucosamine 1-carboxyvinyltransferase: XAC29_15075.
(6) UDP-N-acetyl-3-(1-carboxyvinyl)-D-glucosamine => UDP-N-acetylmuramate. UDP-N-acetylmuramate + NAD+ <=> UDP-N-acetyl-3-(1-carboxyvinyl)-D-glucosamine + NADH + H+ (R03191, EC 1.3.1.98). Catalysed by UDP-N-acetylmuramate dehydrogenase: murB (XAC29_09065). Alternatively: UDP-N-acetylmuramate + NADP+ <=> UDP-N-acetyl-3-(1-carboxyvinyl)-D-glucosamine + NADPH + H+ (R03192, EC 1.3.1.98). Catalysed by UDP-N-acetylmuramate dehydrogenase: murB.

[UDP-MurNAc biosynthesis, anhMurNAc => UDP-MurNAc (module M00996, complete in this genome)]
(1) 1,6-Anhydro-N-acetyl-beta-muramate => N-Acetylmuramic acid 6-phosphate. ATP + 1,6-Anhydro-N-acetyl-beta-muramate + H2O <=> ADP + N-Acetylmuramic acid 6-phosphate (R12755, EC 2.7.1.170). Catalysed by anhydro-N-acetylmuramic acid kinase: anmK (XAC29_19780).
(2) N-Acetylmuramic acid 6-phosphate => N-Acetylmuramate. N-Acetylmuramic acid 6-phosphate + H2O <=> N-Acetylmuramate + Orthophosphate (R11785, EC 3.1.3.105). Catalysed by N-acetyl-D-muramate 6-phosphate phosphatase: XAC29_12040.
(3) N-Acetylmuramate => N-Acetylmuramic acid alpha-1-phosphate. N-Acetylmuramate + ATP <=> N-Acetylmuramic acid alpha-1-phosphate + ADP (R11024, EC 2.7.1.221). Catalysed by N-acetylmuramate 1-kinase: XAC29_15020.
(4) N-Acetylmuramic acid alpha-1-phosphate => UDP-N-acetylmuramate. N-Acetylmuramic acid alpha-1-phosphate + UTP <=> UDP-N-acetylmuramate + Diphosphate (R11025, EC 2.7.7.99). Catalysed by N-acetyl-alpha-D-muramate 1-phosphate uridylyltransferase: XAC29_15025.

[UDP-Glc biosynthesis, Glc => UDP-Glc (module M00549, complete in this genome)]
(1) alpha-D-Glucose => alpha-D-Glucose 6-phosphate. ATP + alpha-D-Glucose <=> ADP + alpha-D-Glucose 6-phosphate (R01786, EC 2.7.1.2). Catalysed by glucokinase: glk (XAC29_10465), XAC29_15615, XAC29_15875.
(2) alpha-D-Glucose 6-phosphate <=> D-Glucose 1-phosphate. D-Glucose 1-phosphate <=> alpha-D-Glucose 6-phosphate (R00959, EC 5.4.2.2). Catalysed by phosphomannomutase / phosphoglucomutase: XAC29_18220, XAC29_19845.
(3) D-Glucose 1-phosphate <=> UDP-glucose. UTP + D-Glucose 1-phosphate <=> Diphosphate + UDP-glucose (R00289, EC 2.7.7.9). Catalysed by UTP--glucose-1-phosphate uridylyltransferase: XAC29_11625.

[GDP-Man biosynthesis, Fru-6P => GDP-Man (module M01000, complete in this genome)]
(1) D-Fructose 6-phosphate <=> D-Mannose 6-phosphate. D-Mannose 6-phosphate <=> D-Fructose 6-phosphate (R00772, EC 5.3.1.8). Catalysed by mannose-1-phosphate guanylyltransferase / mannose-6-phosphate isomerase: XAC29_18225.
(2) D-Mannose 6-phosphate <=> D-Mannose 1-phosphate (R01818, EC 5.4.2.8). Catalysed by phosphomannomutase / phosphoglucomutase: XAC29_18220, XAC29_19845.
(3) D-Mannose 1-phosphate <=> GDP-mannose. GTP + D-Mannose 1-phosphate <=> Diphosphate + GDP-mannose (R00885, EC 2.7.7.13). Catalysed by mannose-1-phosphate guanylyltransferase / mannose-6-phosphate isomerase: XAC29_18225.

[UDP-GlcA/GalA biosynthesis, UDP-Glc => UDP-GlcA => UDP-GalA (module M00999, complete in this genome)]
(1) UDP-glucose => UDP-glucuronate. UDP-glucose + H2O + 2 NAD+ <=> UDP-glucuronate + 2 NADH + 2 H+ (R00286, EC 1.1.1.22). Catalysed by UDPglucose 6-dehydrogenase: XAC29_07825, XAC29_18230.
(2) UDP-glucuronate <=> UDP-D-galacturonate (R01385, EC 5.1.3.6). Catalysed by UDP-glucuronate 4-epimerase: XAC29_19825.

[UDP-Galf biosynthesis, UDP-Glc => UDP-Galf (module M01004, complete in this genome)]
(1) UDP-glucose <=> UDP-alpha-D-galactose (R00291, EC 5.1.3.2). Catalysed by UDP-glucose 4-epimerase: XAC29_19005.
(2) UDP-alpha-D-galactose <=> UDP-alpha-D-galactofuranose (R00505, EC 5.4.99.9). Catalysed by UDP-galactopyranose mutase: XAC29_19015.

[Further reactions]
* UDP-N-acetyl-alpha-D-glucosamine <=> UDP-N-acetyl-D-mannosamine (R00420, EC 5.1.3.14). Catalysed by UDP-N-acetylglucosamine 2-epimerase (non-hydrolysing): XAC29_00220.
* N-Acetyl-D-glucosamine 6-phosphate => D-Glucosamine 6-phosphate. N-Acetyl-D-glucosamine 6-phosphate + H2O <=> D-Glucosamine 6-phosphate + Acetate (R02059, EC 3.5.1.25). Catalysed by N-acetylglucosamine-6-phosphate deacetylase: XAC29_03635.
* N-Acetyl-D-glucosamine => N-Acetyl-alpha-D-glucosamine 1-phosphate. N-Acetyl-D-glucosamine + ATP <=> N-Acetyl-alpha-D-glucosamine 1-phosphate + ADP (R08968, EC 2.7.1.162, 2.7.1.-). Catalysed by N-acetylmuramate 1-kinase: XAC29_15020.
* Chitobiose => N-Acetyl-D-glucosamine. Chitobiose + H2O <=> 2 N-Acetyl-D-glucosamine (R00022, EC 3.2.1.52). Catalysed by beta-N-acetylhexosaminidase: XAC29_06725; hexosaminidase: XAC29_15635.
* alpha-D-Glucose 6-phosphate <=> beta-D-Fructose 6-phosphate (R02740, EC 5.3.1.9). Catalysed by glucose-6-phosphate isomerase: pgi (XAC29_08985).
* alpha-D-Glucose 6-phosphate <=> D-Fructose 6-phosphate (R13199, EC 5.3.1.9). Catalysed by glucose-6-phosphate isomerase: pgi.
* D-Glucose 1-phosphate => dTDP-glucose. dTTP + D-Glucose 1-phosphate <=> Diphosphate + dTDP-glucose (R02328, EC 2.7.7.24). Catalysed by glucose-1-phosphate thymidylyltransferase: XAC29_18245.
* 1,4-beta-D-Xylan => D-Xylose. D-Xylose + 1,4-beta-D-Xylan <=> 1,4-beta-D-Xylan + H2O (R01433, EC 3.2.1.37). Catalysed by xylan 1,4-beta-xylosidase: XAC29_06405, XAC29_20440, XAC29_21070, XAC29_21340.
* UDP-L-arabinose <=> UDP-L-arabinofuranose (R09009, EC 5.4.99.9). Catalysed by UDP-galactopyranose mutase: XAC29_19015.
* Arabinan => L-Arabinose. Arabinan + H2O <=> Arabinan + L-Arabinose (R01762, EC 3.2.1.55). Catalysed by alpha-L-arabinofuranosidase: XAC29_06465.
* D-Mannose => D-Mannose 6-phosphate. Protein N(pi)-phospho-L-histidine + D-Mannose <=> Protein histidine + D-Mannose 6-phosphate (R02630, EC 2.7.1.191). Catalysed by mannose PTS system EIIA component: XAC29_15135.
* D-Fructose => D-Fructose 6-phosphate. ATP + D-Fructose <=> ADP + D-Fructose 6-phosphate (R00760, EC 2.7.1.4). Catalysed by fructokinase: XAC29_07855.

[Modules complete in this genome]
* UDP-Glc biosynthesis, Glc => UDP-Glc (M00549)
* UDP-GlcNAc biosynthesis, prokaryotes, Fru-6P => UDP-GlcNAc (M00909)
* UDP-MurNAc biosynthesis, Fru-6P => UDP-MurNAc (M00995)
* UDP-GlcA/GalA biosynthesis, UDP-Glc => UDP-GlcA => UDP-GalA (M00999)
* UDP-MurNAc biosynthesis, anhMurNAc => UDP-MurNAc (M00996)
* UDP-Galf biosynthesis, UDP-Glc => UDP-Galf (M01004)
* GDP-Man biosynthesis, Fru-6P => GDP-Man (M01000)
